MapMan bin: Cytoskeleton organisation > microtubular network > alpha-beta-Tubulin heterodimer > component beta-Tubulin
Species: Solanum lycopersicum
Database: MapMan bin assignment (PLAZA 5.0)
Identifier: 20.1.1.2
Parent bin: Cytoskeleton organisation > microtubular network > alpha-beta-Tubulin heterodimer

Genes assigned to this bin (10):
Solyc10g085020.3, TUB, Solyc10g080940.3, LOC101251552, Solyc06g076640.3, Solyc06g005910.4, LOC101265829, LOC101252240, Solyc03g118760.4, LOC101248956
